GMP biosynthesis in Podargus strigoides

Class: Purine metabolism. Proteins placed by automatic annotation (unreviewed entries).

Sub-pathway: GMP from XMP (L-Gln route)
Step 1 of 1: GMP synthase (glutamine-hydrolyzing) (EC 6.3.5.2). Genes: Gmps (PODSTR_R03418, A0A7L4GGL8)
  XMP + L-glutamine + ATP + H2O = GMP + L-glutamate + AMP + diphosphate + 2 H(+) [RHEA:11680]
